Entner-Doudoroff pathway in Pikeienuella piscinae RR4-56

Genome GCF_011044155.1 (Alphaproteobacteria); 1 of 1 orthologous groups present.

- Eda, 2-keto-3-deoxy-6-phosphogluconate aldolase (COG0800; EC 4.1.2.14): G5B40_RS10415 (WP_165098243.1, 217 aa)
